RNA degradation - Streptomyces fodineus
KEGG pathway spun03018
Organism: Streptomyces fodineus (Prokaryotes > Bacteria > Actinomycetota > Streptomyces)
Genes are placed on KEGG's reference pathway by orthology. The organism may not use every step.
Class: Genetic Information Processing > Folding, sorting and degradation

Genes:
  BFF78_28015: ribonuclease E [K08300; EC 3.1.26.12]
  BFF78_24855: phosphopyruvate hydratase [K01689; EC 4.2.1.11]
  BFF78_12560: polyribonucleotide nucleotidyltransferase [K00962; EC 2.7.7.8]
  BFF78_12060: recombinase RecQ [K03654; EC 5.6.2.4]
  BFF78_18005: ATP-dependent DNA helicase RecQ [K03654; EC 5.6.2.4]
  BFF78_14330: transcription termination factor Rho [K03628]
  BFF78_38360: transcription termination factor Rho [K03628]
  BFF78_12515: RNase J family beta-CASP ribonuclease [K12574; EC 3.1.-.-]
  BFF78_37280: RNase J family beta-CASP ribonuclease [K12574; EC 3.1.-.-]
  BFF78_41895: RNase J family beta-CASP ribonuclease [K12574; EC 3.1.-.-]
  BFF78_02285: molecular chaperone DnaK [K04043]
  BFF78_05385: molecular chaperone DnaK [K04043]
  BFF78_08755: molecular chaperone DnaK [K04043]
  BFF78_20270: molecular chaperone DnaK [K04043]
  BFF78_41845: molecular chaperone DnaK [K04043]
  BFF78_17200: chaperonin GroL [K04077; EC 5.6.1.7]
  BFF78_23405: chaperonin GroL [K04077; EC 5.6.1.7]
  BFF78_41860: chaperonin GroL [K04077; EC 5.6.1.7]
  BFF78_22735: RNA degradosome polyphosphate kinase [K00937; EC 2.7.4.1]
  BFF78_04460: polyphosphate kinase 2 [K22468; EC 2.7.4.34]
  BFF78_21310: CCA tRNA nucleotidyltransferase [K00974; EC 2.7.7.72, 3.1.3.-, 3.1.4.-]
